Prostaglandin biosynthesis in Pocillopora damicornis

Class: Lipid metabolism. Proteins placed by automatic annotation (unreviewed entries).

Member: prostaglandin-E synthase (EC 5.3.99.3). Genes: pdam_00021939 (A0A3M6U0S7)
  prostaglandin H2 = prostaglandin E2 [RHEA:12893]
  prostaglandin H2 = (12S)-hydroxy-(5Z,8E,10E)-heptadecatrienoate + malonaldehyde [RHEA:48644]
